DNA replication in Streptomyces silvensis

Class: Genetic information processing. Proteins placed by automatic annotation (unreviewed entries).

Member: ribonucleoside-diphosphate reductase (EC 1.17.4.1). Genes: AT728_17620 (A0A0W7X0H3), AT728_17625 (A0A0W7X0I2)
  a 2'-deoxyribonucleoside 5'-diphosphate + [thioredoxin]-disulfide + H2O = a ribonucleoside 5'-diphosphate + [thioredoxin]-dithiol [RHEA:23252]
